PpGpp biosynthesis in Nonomuraea deserti

Class: Purine metabolism. Proteins placed by automatic annotation (unreviewed entries).

Sub-pathway: ppGpp from GTP
Step 1 of 2: GTP diphosphokinase (EC 2.7.6.5). Genes: E1292_32165 (A0A4R4V7J1)
  GTP + ATP = guanosine 3'-diphosphate 5'-triphosphate + AMP [RHEA:22088]
